Nitrate reduction (denitrification) in Marinobacter pelagius

Class: Nitrogen metabolism. Proteins placed by automatic annotation (unreviewed entries).

Sub-pathway: dinitrogen from nitrate
Step 4 of 4: nitrous-oxide reductase (EC 1.7.2.4). Genes: nosZ (SAMN04487961_1829, A0A1I4VCB9)
  N2 + 2 Fe(III)-[cytochrome c] + H2O = nitrous oxide + 2 Fe(II)-[cytochrome c] + 2 H(+) [RHEA:43108]
